Cell wall > hemicellulose > xyloglucan > synthesis > GDP-fucose-dependent 1,2-alpha-fucosyltransferase
Arabidopsis thaliana, MapMan bin assignment (Mercator4 X4, Ensembl Plants 39)

Identifier: 21.2.1.1.4
Parent bin: Cell wall > hemicellulose > xyloglucan > synthesis

Genes assigned to this bin (9):
FT1, FUT10, FUT2, FUT3, FUT4, FUT5, FUT6, FUT8, FUT9
